Organism: Thermodesulfobium acidiphilum. Proteins placed by automatic annotation (unreviewed entries).

Other members. Genes: lspA (TDSAC_1047, A0A2R4W131)

Pathway: lipoprotein biosynthesis (signal peptide cleavage) (protein modification) in Thermodesulfobium acidiphilum.
